# C.cajan_24117 targets

Organism: Cajanus cajan
Source: PlantRegMap
Method: promoter motif matches that lie in conserved elements or pass the FunTFBS conservation filter

Targets with a functional binding site (FunTFBS) (16):
C.cajan_16143 C.cajan_16748 C.cajan_17165 C.cajan_18503 C.cajan_22100 C.cajan_23901 C.cajan_25426 C.cajan_28396 C.cajan_28704 C.cajan_35845 C.cajan_36785 C.cajan_39671 C.cajan_40774 C.cajan_41193 C.cajan_44665 C.cajan_45433

Targets with a motif in a conserved element (37):
C.cajan_27180, C.cajan_36251, C.cajan_22439, C.cajan_02322, C.cajan_09199, C.cajan_34752, C.cajan_21748, C.cajan_26803, C.cajan_36247, C.cajan_03653, C.cajan_02652, C.cajan_34710, C.cajan_38161, C.cajan_22535, C.cajan_19604, C.cajan_18566, C.cajan_02642, C.cajan_43275, C.cajan_37110, C.cajan_09720, C.cajan_10973, C.cajan_18078, C.cajan_18632, C.cajan_09215, C.cajan_24636,
C.cajan_05653, C.cajan_22448, C.cajan_09411, C.cajan_09768, C.cajan_03647, C.cajan_34738, C.cajan_15900, C.cajan_42344, C.cajan_30390, C.cajan_35255, C.cajan_09544, C.cajan_39936
